# Nutrient uptake > sulfur assimilation > sulfate assimilation > adenosine phosphosulfate kinase (APK)

Organism: Glycine max
Source: MapMan bin assignment (PLAZA 5.0)

Genes assigned to this bin (6):
- LOC100786331 (adenylyl-sulfate kinase, chloroplastic-like)
- LOC100794000 (adenylyl-sulfate kinase 3)
- LOC100793200 (adenylyl-sulfate kinase 3)
- LOC100500116 (adenyl sulfate kinase 1-like protein)
- LOC100777457 (adenylyl-sulfate kinase, chloroplastic)
- LOC100809609 (adenylyl-sulfate kinase, chloroplastic)

Identifier: 25.2.1.2
Parent bin: Nutrient uptake > sulfur assimilation > sulfate assimilation
